MapMan bin: Protein homeostasis > protein quality control > smallHsp holdase chaperone activities > class-C-I protein
Species: Spirodela polyrhiza
Database: MapMan bin assignment (MapMan store resource 545)
Identifier: 19.1.8.1
Parent bin: Protein homeostasis > protein quality control > smallHsp holdase chaperone activities

Genes assigned to this bin (10):
- spipo10g0024000
- spipo10g0025800
- spipo0g0086300
- spipo10g0023900
- spipo6g0075300
- spipo0g0132800
- spipo10g0026000
- spipo10g0025100
- spipo10g0024300
- spipo29g0027400
